# Longevity regulating pathway - multiple species - Equus caballus (horse)
KEGG pathway ecb04213
Organism: Equus caballus (horse) (Eukaryotes > Animals > Mammals > Perissodactyla)
Derived from the reference map by orthology, which does not show that the pathway is active here.
Class: Organismal Systems > Aging

Aging is a complex process of accumulation of molecular, cellular, and organ damage, leading to loss of function and increased vulnerability to disease and death. Despite the complexity of aging, recent work has shown that dietary restriction (DR) and genetic down-regulation of nutrient-sensing pathways, namely IIS (insulin/insulin-like growth factor signalling) and TOR (target-of- rapamycin) can substantially increase healthy life span of laboratory model organisms. These nutrient signaling pathways are conserved in various organisms. In worms, flies, and mammals, DR reduces signalling through IIS/TOR pathways, deactivating the PI3K/Akt/TOR intracellular signalling cascade and consequently activating the antiaging FOXO family transcription factor(s). In yeast, the effects of DR on life- span extension are associated with reduced activities of the TOR/Sch9 and Ras/PKA pathways and require the serine-threonine kinase Rim15 and transcription factors Gis1 and Msn2/4. These transcription factors (FOXO, DAF-16, Gis1, and Msn2/4) transactivate genes involved in resistance to oxidative stress, energy metabolism, DNA damage repair, glucose metabolism, autophagy and protection of proteins by chaperones.

[Interactions and regulation (reference wiring, genes placed by orthology)]
* INS activates INSR.
* INSR activates IRS1 group (IRS1, IRS2, IRS3, IRS4).
* IRS1 group activates PIK3CD group (PIK3CD, PIK3CB, PIK3CA, PIK3R1, PIK3R3, PIK3R2).
* PIK3CD group activates Phosphatidylinositol-3,4,5-trisphosphate.
* Phosphatidylinositol-3,4,5-trisphosphate activates AKT3/AKT1/AKT2.
* AKT3/AKT1/AKT2 activates ADCY1 group (ADCY1, ADCY2, ADCY3, ADCY4, ADCY5, ADCY6, ADCY7, ADCY8, ADCY9).
* AKT3/AKT1/AKT2 inhibits FOXO1/FOXO3 by phosphorylation.
* AKT3/AKT1/AKT2 activates MTOR/RPTOR/AKT1S1 by phosphorylation.
* AKT3/AKT1/AKT2 indirectly activates PRKAA1 group (PRKAA1, PRKAA2, PRKAB1, PRKAB2, PRKAG1, PRKAG2, PRKAG3).
* ADCY1 group activates 3',5'-Cyclic AMP.
* 3',5'-Cyclic AMP activates PRKACB/PRKACA.
* PRKACB/PRKACA inhibits FOXO1/FOXO3 by phosphorylation.
* FOXO1/FOXO3 induces expression of SOD2, CAT and ATG5.
* PRKAA1 group inhibits MTOR/RPTOR/AKT1S1.
* MTOR/RPTOR/AKT1S1 activates RPS6KB2/RPS6KB1 by phosphorylation.
* IGF1 activates IGF1R.
* IGF1R activates HRAS group (HRAS, KRAS, NRAS, 100051785 [KRAS]).
* HRAS group activates PIK3CD group.
* INS/IGF1 activates IGF1R.
* IGF1R activates IRS1 and PIK3CD group.
* IRS1 activates PIK3CD group.
* AKT3/AKT1/AKT2 inhibits FOXO3 by phosphorylation.
* AKT3/AKT1/AKT2 activates MTOR/RPTOR by phosphorylation.
* FOXO3 induces expression of SOD2/SOD1 and HSPA8 group (HSPA8, HSPA1B, HSPA1L, HSPA6, CRYAB, 111769297 [HSPA1_6_8]).
* MTOR/RPTOR activates RPS6KB2/RPS6KB1 by phosphorylation.
* MTOR/RPTOR inhibits EIF4EBP2.
* EIF4EBP2 induces expression of SOD2/SOD1 and HSPA8 group.
* SIRT1 activates FOXO1/FOXO3.
* PRKAA1 group inhibits MTOR/RPTOR.
* HDAC1/HDAC2 indirectly inhibits SIRT1.
* INSR activates IRS1 and PIK3CD/PIK3CB/PIK3CA.
* IRS1 activates PIK3CD/PIK3CB/PIK3CA.
* PIK3CD/PIK3CB/PIK3CA activates Phosphatidylinositol-3,4,5-trisphosphate.
* RPS6KB2/RPS6KB1 inhibits FOXA2.
* FOXA2 induces expression of SOD2 and CAT.
* FOXO3 induces expression of SOD2 and CAT.
* SIRT1 activates FOXO3.

[Genes]
* PIK3CD (100051623): phosphatidylinositol 4,5-bisphosphate 3-kinase catalytic subunit delta isoform isoform X1 [K00922; EC 2.7.1.153]
* PIK3CB (100051753): phosphatidylinositol 4,5-bisphosphate 3-kinase catalytic subunit beta isoform [K00922; EC 2.7.1.153]
* PIK3CA (100058141): phosphatidylinositol 4,5-bisphosphate 3-kinase catalytic subunit alpha isoform isoform X1 [K00922; EC 2.7.1.153]
* PIK3R1 (100050227): phosphatidylinositol 3-kinase regulatory subunit alpha isoform X3 [K02649]
* PIK3R3 (100052122): phosphatidylinositol 3-kinase regulatory subunit gamma isoform X1 [K02649]
* PIK3R2 (100146348): phosphatidylinositol 3-kinase regulatory subunit beta [K02649]
* HRAS (100055481): GTPase HRas isoform X1 [K02833]
* HSPA8 (100009679): heat shock cognate 71 kDa protein [K03283]
* HSPA1B (100050827): heat shock 70kDa protein 1A [K03283]
* HSPA1L (100050904): heat shock 70 kDa protein 1-like [K03283]
* HSPA6 (100051595): heat shock 70 kDa protein 6 [K03283]
* 111769297: LOW QUALITY PROTEIN: heat shock 70 kDa protein 1-like [K03283]
* CLPB (100065983): ATP-dependent Clp protease ATP-binding subunit ClpB [K03695]
* CAT (100060647): catalase isoform X1 [K03781; EC 1.11.1.6]
* PRKACB (100052828): cAMP-dependent protein kinase catalytic subunit beta isoform X1 [K04345; EC 2.7.11.11]
* PRKACA (100064302): cAMP-dependent protein kinase catalytic subunit alpha isoform X3 [K04345; EC 2.7.11.11]
* AKT3 (100054961): RAC-gamma serine/threonine-protein kinase isoform X1 [K04456; EC 2.7.11.1]
* AKT1 (100061130): RAC-alpha serine/threonine-protein kinase isoform X1 [K04456; EC 2.7.11.1]
* AKT2 (100064671): RAC-beta serine/threonine-protein kinase [K04456; EC 2.7.11.1]
* INS (111776000): insulin [K04526]
* INSR (100066248): insulin receptor isoform X1 [K04527; EC 2.7.10.1]
* SOD2 (100034223): superoxide dismutase [Mn], mitochondrial precursor [K04564; EC 1.15.1.1]
* SOD1 (100033855): superoxide dismutase [Cu-Zn] [K04565; EC 1.15.1.1]
* RPS6KB2 (100053005): ribosomal protein S6 kinase beta-2 [K04688; EC 2.7.11.1]
* RPS6KB1 (100057481): ribosomal protein S6 kinase beta-1 isoform X1 [K04688; EC 2.7.11.1]
* IGF1R (100055698): insulin-like growth factor 1 receptor [K05087; EC 2.7.10.1]
* IGF1 (100034198): insulin-like growth factor I precursor [K05459]
* HDAC1 (100070281): histone deacetylase 1 [K06067; EC 3.5.1.98]
* HDAC2 (100072578): histone deacetylase 2 [K06067; EC 3.5.1.98]
* IRS2 (100146249): insulin receptor substrate 2 isoform X1 [K07187]
* PRKAA1 (100009710): 5'-AMP-activated protein kinase catalytic subunit alpha-1 [K07198; EC 2.7.11.31]
* PRKAA2 (100034159): 5'-AMP-activated protein kinase catalytic subunit alpha-2 [K07198; EC 2.7.11.31]
* PRKAB1 (100034094): 5'-AMP-activated protein kinase subunit beta-1 [K07199]
* PRKAB2 (100034095): 5'-AMP-activated protein kinase subunit beta-2 [K07199]
* PRKAG1 (100034096): 5'-AMP-activated protein kinase subunit gamma-1 [K07200]
* PRKAG2 (100034098): 5'-AMP-activated protein kinase subunit gamma-2 [K07200]
* PRKAG3 (100034099): 5'-AMP-activated protein kinase subunit gamma-3 [K07200]
* FOXO1 (100050481): forkhead box protein O1 [K07201]
* MTOR (100051341): serine/threonine-protein kinase mTOR isoform X3 [K07203; EC 2.7.11.1]
* RPTOR (100056244): regulatory-associated protein of mTOR isoform X10 [K07204]
* 100051785: LOW QUALITY PROTEIN: GTPase KRas-like [K07827]
* KRAS (100064473): GTPase KRas isoform X1 [K07827]
* NRAS (100059469): GTPase NRas [K07828]
* FOXA2 (100147413): hepatocyte nuclear factor 3-beta isoform X1 [K08035]
* ADCY1 (100065563): adenylate cyclase type 1 [K08041; EC 4.6.1.1]
* ADCY2 (100071337): adenylate cyclase type 2 isoform X1 [K08042; EC 4.6.1.1]
* ADCY3 (100055961): adenylate cyclase type 3 [K08043; EC 4.6.1.1]
* ADCY4 (100054305): adenylate cyclase type 4 isoform X1 [K08044; EC 4.6.1.1]
* ADCY5 (100070498): adenylate cyclase type 5 [K08045; EC 4.6.1.1]
* ADCY6 (100051295): adenylate cyclase type 6 isoform X2 [K08046; EC 4.6.1.1]
* ADCY7 (100058891): adenylate cyclase type 7 isoform X1 [K08047; EC 4.6.1.1]
* ADCY8 (100057796): adenylate cyclase type 8 isoform X1 [K08048; EC 4.6.1.1]
* ADCY9 (100066046): adenylate cyclase type 9 [K08049; EC 4.6.1.1]
* ATG5 (100066344): autophagy protein 5 isoform X2 [K08339]
* FOXO3 (100066558): forkhead box protein O3 [K09408]
* CRYAB (100061921): alpha-crystallin B chain [K09542]
* SIRT1 (100072571): NAD-dependent protein deacetylase sirtuin-1 isoform X2 [K11411; EC 2.3.1.286]
* IRS1 (100061987): insulin receptor substrate 1 [K16172]
* AKT1S1 (100052282): proline-rich AKT1 substrate 1 isoform X1 [K16184]
* IRS3 (100069009): insulin receptor substrate 3 [K17445]
* IRS4 (100059954): insulin receptor substrate 4 [K17446]
* EIF4EBP2 (102150070): eukaryotic translation initiation factor 4E-binding protein 2 [K18644]
